One subsystem of Path2Models BMID000000140898, a genome-scale metabolic model of Anabaena variabilis (strain ATCC 29413 / PCC 7937): 4 reactions and 14 genes.
The model assigns no subsystems; reactions are grouped by the KEGG pathway of their KEGG reaction, so a group may be only a fragment of its pathway. Arrows are two-way because the pipeline did not curate directions.

- H(+) + dTDP-4-dehydro-6-deoxy-L-mannose(2-) + NADPH ⇌ NADP(+) + dTDP-6-deoxy-beta-L-mannose in the intracellular. dTDP-6-deoxy-L-talose:NADP+ 4-oxidoreductase (EC 1.1.1.133, 1.1.1.134), encoded by Ava_3355 or Ava_3653 or MetaCyc_GCY3_3399_MONOMER or MetaCyc_GCY3_3699_MONOMER.
- dTDP-4-dehydro-6-deoxy-L-mannose(2-) ⇌ dTDP-4-dehydro-6-deoxy-alpha-D-glucose in the intracellular. dTDP-4-dehydro-6-deoxy-D-glucose 3,5-epimerase (EC 5.1.3.13), encoded by Ava_1113 or Ava_3354 or MetaCyc_GCY3_1125_MONOMER or MetaCyc_GCY3_3398_MONOMER.
- H2O + dTDP-4-dehydro-6-deoxy-alpha-D-glucose ⇌ dTDP-alpha-D-glucose in the intracellular. dTDPglucose 4,6-hydro-lyase (EC 4.2.1.46), encoded by Ava_2639 or Ava_4588 or MetaCyc_GCY3_2672_MONOMER or MetaCyc_GCY3_4648_MONOMER.
- H(+) + diphosphate(3-) + dTDP-alpha-D-glucose ⇌ H(+) + dTTP(3-) + alpha-D-glucose 1-phosphate(2-) in the intracellular. dTTP:alpha-D-glucose-1-phosphate thymidylyltransferase (EC 2.7.7.24, 2.7.7.33), encoded by Ava_3356 or MetaCyc_GCY3_3400_MONOMER.

Genes: Ava_3355, Ava_3653, MetaCyc_GCY3_3399_MONOMER, MetaCyc_GCY3_3699_MONOMER, Ava_1113, Ava_3354, MetaCyc_GCY3_1125_MONOMER, MetaCyc_GCY3_3398_MONOMER, Ava_2639, Ava_4588, MetaCyc_GCY3_2672_MONOMER, MetaCyc_GCY3_4648_MONOMER, Ava_3356, MetaCyc_GCY3_3400_MONOMER

Subsystem: Polyketide sugar unit biosynthesis